Cell cycle organisation > mitosis and meiosis > chromosome segregation > centromere assembly and maintenance
Citrus clementina, MapMan bin assignment (PLAZA 5.0)

Identifier: 13.3.2.2
Parent bin: Cell cycle organisation > mitosis and meiosis > chromosome segregation
Child terms with annotated genes: Cell cycle organisation > mitosis and meiosis > chromosome segregation > centromere assembly and maintenance > chromosome passenger complex (CPC) (3); Cell cycle organisation > mitosis and meiosis > chromosome segregation > centromere assembly and maintenance > centromere maintenance factor (GIP) (1); Cell cycle organisation > mitosis and meiosis > chromosome segregation > centromere assembly and maintenance > CENH3-recruitment factor (KNL2/Mis18) (1)

Cell cycle organisation > mitosis and meiosis > chromosome segregation > centromere assembly and maintenance > chromosome passenger complex (CPC) (3):
LOC18037427, LOC18048480, LOC18055147

Cell cycle organisation > mitosis and meiosis > chromosome segregation > centromere assembly and maintenance > centromere maintenance factor (GIP) (1):
- LOC18056114 (mitotic-spindle organizing protein 1B)

Cell cycle organisation > mitosis and meiosis > chromosome segregation > centromere assembly and maintenance > CENH3-recruitment factor (KNL2/Mis18) (1):
LOC18039753
